Organism: Microbotryum silenes-dioicae. Proteins placed by automatic annotation (unreviewed entries).

Sub-pathway: malonyl-CoA from acetyl-CoA
Step 1 of 1: biotin carboxylase (EC 6.3.4.14); acetyl-CoA carboxylase (EC 6.4.1.2). Genes: BQ5605_C024g09846 (BQ5605_C024G09846, A0A2X0PFF3)
  N(6)-biotinyl-L-lysyl-[protein] + hydrogencarbonate + ATP = N(6)-carboxybiotinyl-L-lysyl-[protein] + ADP + phosphate + H(+) [RHEA:13501]
  hydrogencarbonate + acetyl-CoA + ATP = malonyl-CoA + ADP + phosphate + H(+) [RHEA:11308]

Pathway: malonyl-CoA biosynthesis (lipid metabolism) in Microbotryum silenes-dioicae.
